Biotin biosynthesis in Thielaviopsis punctulata

Class: Cofactor biosynthesis. Proteins placed by automatic annotation (unreviewed entries).

Other members. Genes: TD95_005128 (A0A0F4ZKF0)
